A KEGG organism pathway
Organism: Paraburkholderia tropica (Prokaryotes > Bacteria > Betaproteobacteria > Paraburkholderia)
Projected from a reference pathway through KEGG orthologs, so not all of it need apply to this organism.

Reaction sequence 1:
1. Phosphatidate => CDP-diacylglycerol. CTP + Phosphatidate <=> Diphosphate + CDP-diacylglycerol (R01799, EC 2.7.7.41). Catalysed by phosphatidate cytidylyltransferase: G5S35_06515, G5S35_15920.
2. CDP-diacylglycerol => Phosphatidylserine. CDP-diacylglycerol + L-Serine <=> CMP + Phosphatidylserine (R01800, EC 2.7.8.8). Catalysed by CDP-diacylglycerol---serine O-phosphatidyltransferase: pssA (G5S35_04780).
3. Phosphatidylserine => Phosphatidylethanolamine. Phosphatidylserine <=> Phosphatidylethanolamine + CO2 (R02055, EC 4.1.1.65). Catalysed by phosphatidylserine decarboxylase: G5S35_04775, G5S35_30590, G5S35_39075.

Further reactions:
- Phosphatidylcholine => Phosphatidate. Phosphatidylcholine + H2O <=> Phosphatidate + Choline (R01310, EC 3.1.4.4). Catalysed by phospholipase D1/2: G5S35_27530.
- 1,2-Diacyl-sn-glycerol => Phosphatidate. ATP + 1,2-Diacyl-sn-glycerol <=> ADP + Phosphatidate (R02240, EC 2.7.1.107). Catalysed by diacylglycerol kinase (ATP): G5S35_04725.
- Phosphatidylcholine => Choline phosphate + 1,2-Diacyl-sn-glycerol. Phosphatidylcholine + H2O <=> 1,2-Diacyl-sn-glycerol + Choline phosphate (R01312, EC 3.1.4.3). Catalysed by phospholipase C: G5S35_14975, G5S35_16185, G5S35_23160, G5S35_26965, G5S35_27260, G5S35_27815, G5S35_34940.
- sn-Glycero-3-phosphocholine => sn-Glycerol 3-phosphate + Choline. sn-Glycero-3-phosphocholine + H2O <=> Choline + sn-Glycerol 3-phosphate (R01030, EC 3.1.4.46). Catalysed by glycerophosphoryl diester phosphodiesterase: ugpQ (G5S35_13170).
- sn-Glycerol 3-phosphate <=> Glycerone phosphate. sn-Glycerol 3-phosphate + NAD+ <=> Glycerone phosphate + NADH + H+ (R00842, EC 1.1.1.94). Catalysed by glycerol-3-phosphate dehydrogenase (NAD(P)+): G5S35_01255.
- 1-Acyl-sn-glycerol 3-phosphate => Phosphatidate. Phosphatidate + CoA <=> 1-Acyl-sn-glycerol 3-phosphate + Acyl-CoA (R02241, EC 2.3.1.51). Catalysed by 1-acyl-sn-glycerol-3-phosphate acyltransferase: G5S35_03015, G5S35_12110.
- sn-Glycerol 3-phosphate <=> Glycerone phosphate. sn-Glycerol 3-phosphate + NADP+ <=> Glycerone phosphate + NADPH + H+ (R00844, EC 1.1.1.94). Catalysed by glycerol-3-phosphate dehydrogenase (NAD(P)+): G5S35_01255.
- sn-Glycerol 3-phosphate <=> Glycerone phosphate. sn-Glycerol 3-phosphate + FAD <=> Glycerone phosphate + FADH2 (R00848, EC 1.1.5.3). Catalysed by glycerol-3-phosphate dehydrogenase: glpD (G5S35_33190); glycerol-3-phosphate dehydrogenase subunit C: G5S35_20625.
- sn-Glycerol 3-phosphate => 1-Acyl-sn-glycerol 3-phosphate. Acyl phosphate + sn-Glycerol 3-phosphate <=> 1-Acyl-sn-glycerol 3-phosphate + Orthophosphate (R12241, EC 2.3.1.275). Catalysed by acyl phosphate:glycerol-3-phosphate acyltransferase: plsY (G5S35_02615).
- Phosphatidylethanolamine => Phosphatidate. Phosphatidylethanolamine + H2O <=> Ethanolamine + Phosphatidate (R02051, EC 3.1.4.4). Catalysed by phospholipase D1/2: G5S35_27530.
- Phosphatidylethanolamine => Ethanolamine phosphate + 1,2-Diacyl-sn-glycerol. Phosphatidylethanolamine + H2O <=> 1,2-Diacyl-sn-glycerol + Ethanolamine phosphate (R02052, EC 3.1.4.3). Catalysed by phospholipase C: G5S35_14975, G5S35_16185, G5S35_23160, G5S35_26965, G5S35_27260, G5S35_27815, G5S35_34940.
- Ethanolamine <=> Acetaldehyde. Ethanolamine <=> Acetaldehyde + Ammonia (R00749, EC 4.3.1.7). Catalysed by ethanolamine ammonia-lyase large subunit: G5S35_34655; ethanolamine ammonia-lyase small subunit: G5S35_34660.
- sn-Glycero-3-phosphoethanolamine => Ethanolamine + sn-Glycerol 3-phosphate. sn-Glycero-3-phosphoethanolamine + H2O <=> Ethanolamine + sn-Glycerol 3-phosphate (R01470, EC 3.1.4.46). Catalysed by glycerophosphoryl diester phosphodiesterase: ugpQ.
- CDP-diacylglycerol => Phosphatidate. CDP-diacylglycerol + H2O <=> CMP + Phosphatidate (R01797, EC 3.6.1.26). Catalysed by CDP-diacylglycerol pyrophosphatase: G5S35_19785.
- CDP-diacylglycerol => Phosphatidylglycerophosphate. CDP-diacylglycerol + sn-Glycerol 3-phosphate <=> CMP + Phosphatidylglycerophosphate (R01801, EC 2.7.8.5). Catalysed by CDP-diacylglycerol---glycerol-3-phosphate 3-phosphatidyltransferase: pgsA (G5S35_09880).
- Phosphatidylglycerophosphate => Phosphatidylglycerol. Phosphatidylglycerophosphate + H2O <=> Phosphatidylglycerol + Orthophosphate (R02029, EC 3.1.3.27). Catalysed by phosphatidylglycerophosphatase A: G5S35_01805; phosphatidylglycerophosphatase C: G5S35_20665.
- Phosphatidylglycerol => 1,2-Diacyl-sn-glycerol + 1,2-Diacyl-sn-glycerol. Phosphatidylglycerol + H2O <=> 1,2-Diacyl-sn-glycerol + sn-Glycerol 3-phosphate (R02027, EC 3.1.4.3). Catalysed by phospholipase C: G5S35_14975, G5S35_16185, G5S35_23160, G5S35_26965, G5S35_27260, G5S35_27815, G5S35_34940.
- Phosphatidylglycerol => Cardiolipin. 2 Phosphatidylglycerol <=> Cardiolipin + Glycerol (R07390, EC 2.7.8.-). Catalysed by cardiolipin synthase A/B: cls (G5S35_06420), G5S35_12275, cls (G5S35_16730).
- Phosphatidylglycerol => Cardiolipin. Phosphatidylglycerol + Phosphatidylethanolamine <=> Cardiolipin + Ethanolamine (R11062, EC 2.7.8.-). Catalysed by cardiolipin synthase C: G5S35_10185, G5S35_17135.

Compounds on the reference map, across all species:
Acyl-CoA; L-Serine; Acetaldehyde; sn-Glycerol 3-phosphate; Glycerone phosphate; Choline; Phosphatidylcholine; Ethanolamine; CDP-diacylglycerol; CDP-choline; Phosphatidylglycerol; Ethanolamine phosphate; Phosphatidylethanolamine; Phosphatidate; CDP-glycerol; CDP-ethanolamine; Choline phosphate; sn-Glycerol 1-phosphate; 1,2-Diacyl-sn-glycerol; sn-Glycero-3-phosphocholine; 1-Acyl-sn-glycerol 3-phosphate; 1-Phosphatidyl-D-myo-inositol; N-Methylethanolamine phosphate; sn-Glycero-3-phosphoethanolamine; Phosphatidyl-N-methylethanolamine; Acetylcholine; Phosphatidylserine; Acylglycerone phosphate; 1-Acylglycerophosphoinositol; L-Serine-phosphoethanolamine; Phosphatidylglycerophosphate; 2-Acyl-sn-glycerol 3-phosphate; 1-Acyl-sn-glycero-3-phosphocholine; 2-Acyl-sn-glycero-3-phosphocholine; Phosphatidyl-N-dimethylethanolamine; 1-Acyl-sn-glycero-3-phosphoethanolamine; 3-(O-Geranylgeranyl)-sn-glycerol 1-phosphate; 2,3-Bis-(O-geranylgeranyl)-sn-glycerol 1-phosphate; 2-Acyl-sn-glycero-3-phosphoethanolamine; 2-Acyl-sn-glycero-3-phosphoserine; Aminoacyl-phosphatidylglycerol; Cardiolipin; Triethanolamine; Diethanolamine; Phosphodimethylethanolamine; CDP-2,3-bis-(O-geranylgeranyl)-sn-glycerol; 1-Acyl-sn-glycero-3-phosphoserine; 1-Acyl-sn-glycero-3-phosphoglycerol; Monolysocardiolipin; Diacylglycerylhomoserine; Diacylglyceryl-N,N,N-trimethylhomoserine; 2,3-Bis-(O-geranylgeranyl)-sn-glycero-1-phospho-L-serine; 2,3-Bis-(O-phytanyl)-sn-glycerol 1-phosphate; Heptaprenylglyceryl phosphate; Heptaprenylglycerol; Diacetylheptaprenylglycerol

Name of this pathway: Glycerophospholipid metabolism - Paraburkholderia tropica
KEGG pathway ptro00564
Class: Metabolism > Lipid metabolism

Modules complete in this genome:
- Phosphatidylethanolamine (PE) biosynthesis, PA => PS => PE (M00093)

Related pathways:
- Glycolysis / Gluconeogenesis; Glycine, serine and threonine metabolism; Glycerolipid metabolism; Inositol phosphate metabolism; Ether lipid metabolism; Pyruvate metabolism
